Carbohydrate-active enzymes of one genome, by CAZy family (locus or protein name [GenBank protein]).
Glycoside Hydrolases (GH) in 68 proteins; GlycosylTransferases (GT) in 44 proteins; Polysaccharide Lyases (PL) in 1 proteins; Carbohydrate Esterases (CE) in 5 proteins; Carbohydrate-Binding Modules (CBM) in 12 proteins

GH1 (8): AM459_23075 [AVO79832.1]; AM459_21780 [AVO79590.1]; AM459_20385 [AVO79334.1]; AM459_19130 [AVO79107.1]; AM459_22630 [AVO79748.1]; AM459_09990 [AVO77450.1]; AM459_21690 [AVO79573.1]; AM459_15650 [AVO78490.1]
GH2 (5): AM459_23950 [AVO79994.1]; AM459_27235 (LacZ) [AVO80793.1]; AM459_27120 (LacZ) [AVO80778.1]; AM459_13965 (LacZ) [AVO78179.1]; AM459_12820 [AVO77968.1]
GH3 (3): AM459_21180 [AVO79480.1]; AM459_19090 [AVO79099.1]; AM459_11355 [AVO77699.1]
GH4 (5): AM459_14370 [AVO78255.1]; AM459_01545 [AVO75939.1]; AM459_03685 [AVO76311.1]; AM459_01175 [AVO75870.1]; AM459_12150 [AVO77844.1]
GH5+CBM35 (1): AM459_21785 [AVO79591.1]
GH8 (2): AM459_00505 [AVO75746.1]; AM459_00465 [AVO75739.1]
GH13 (4): AM459_15035 [AVO78374.1]; AM459_04395 (TreC) [AVO76437.1]; AM459_00760 [AVO75792.1]; AM459_18335 [AVO78967.1]
GH18 (1): AM459_11980 [AVO77811.1]
GH23 (5): AM459_17435 [AVO78812.1]; AM459_03385 [AVO76258.1]; AM459_05425 [AVO80326.1]; AM459_23430 [AVO79901.1]; AM459_20660 [AVO79387.1]
GH23+CBM50+CBM50 (1): AM459_06675 [AVO76845.1]
GH24 (3): AM459_12335 [AVO77879.1]; AM459_11645 [AVO77753.1]; AM459_18170 [AVO78942.1]
GH31 (2): AM459_01185 [AVO75872.1]; AM459_10015 [AVO77455.1]
GH32 (2): AM459_22695 [AVO80495.1]; AM459_08170 [AVO77121.1]
GH33 (1): AM459_14080 [AVO78200.1]
GH36 (1): AM459_02120 [AVO76043.1]
GH37 (2): AM459_00395 (TreF) [AVO75726.1]; AM459_17415 (TreA) [AVO78808.1]
GH42 (2): AM459_04225 [AVO76403.1]; AM459_07760 [AVO77045.1]
GH43 (1): AM459_06090 [AVO76740.1]
GH43+CBM91 (1): AM459_04670 [AVO76481.1]
GH53 (1): AM459_07755 [AVO77044.1]
GH63 (1): AM459_23975 [AVO79999.1]
GH77 (1): AM459_25485 [AVO80276.1]
GH78 (1): AM459_15275 [AVO78420.1]
GH102 (1): AM459_22255 [AVO79678.1]
GH103 (1): AM459_21570 [AVO79551.1]
GH105 (1): AM459_17910 [AVO78896.1]
GH127 (1): AM459_00785 [AVO75797.1]
GH186 (2): AM459_11135 (MdoG) [AVO77659.1]; AM459_15565 (MdoD) [AVO78475.1]
GHnc (3): AM459_00750 [AVO75790.1]; AM459_27705 (fragment) [AVO80856.1]; AM459_11310 [AVO80374.1]
GT2 (10): AM459_00975 [AVO75832.1]; AM459_00265 [AVO75705.1]; AM459_00525 (BcsA) [AVO75750.1]; AM459_00900 [AVO75819.1]; AM459_11140 [AVO77660.1]; AM459_18760 [AVO79041.1]; AM459_00965 [AVO75830.1]; AM459_03735 (PgaC) [AVO76319.1]; AM459_12850 [AVO77974.1]; AM459_00475 (BcsA) [AVO75740.1]
GT4 (6): AM459_18680 [AVO79025.1]; AM459_18775 [AVO79044.1]; AM459_00960 [AVO75829.1]; AM459_18765 [AVO79042.1]; AM459_00955 [AVO75828.1]; AM459_18780 [AVO79045.1]
GT4+GT4 (1): AM459_18685 [AVO79026.1]
GT5 (1): AM459_00010 [AVO75657.1]
GT9 (5): AM459_00920 [AVO75823.1]; AM459_00940 (fragment) [AVO80289.1]; AM459_00950 (RfaQ) [AVO75827.1]; AM459_11830 [AVO77784.1]; AM459_00925 [AVO75824.1]
GT19 (1): AM459_06520 [AVO76823.1]
GT20 (1): AM459_17925 [AVO78899.1]
GT26 (1): AM459_02595 [AVO76126.1]
GT28 (1): AM459_05990 (MurG) [AVO76720.1]
GT30 (1): AM459_00970 [AVO75831.1]
GT35 (3): AM459_10780 [AVO77595.1]; AM459_25490 [AVO80277.1]; AM459_00005 [AVO80283.1]
GT51 (5): AM459_16305 [AVO78606.1]; AM459_06360 (MrcB) [AVO76792.1]; AM459_25390 [AVO80259.1]; AM459_24600 [AVO80116.1]; AM459_20505 [AVO79358.1]
GT56 (1): AM459_02585 [AVO76124.1]
GT73 (1): AM459_00930 [AVO75825.1]
GT83 (1): AM459_00250 [AVO75702.1]
GT119 (2): AM459_05985 [AVO76719.1]; AM459_09025 [AVO77282.1]
GT120 (1): AM459_02590 [AVO76125.1]
GT121 (1): AM459_00935 [AVO80288.1]
GT122 (1): AM459_18790 [AVO79047.1]
PL22 (1): AM459_22720 [AVO79764.1]
CE4 (1): AM459_14780 [AVO78325.1]
CE4+GH153 (1): AM459_03740 (PgaB) [AVO80308.1]
CE8 (1): AM459_09680 [AVO77389.1]
CE9 (1): AM459_09195 [AVO77307.1]
CE11 (1): AM459_06020 (LpxC) [AVO76726.1]
CBM34+GH13 (1): AM459_07310 [AVO76958.1]
CBM41+CBM48+GH13 (1): AM459_06335 [AVO76788.1]
CBM48+GH13 (2): AM459_00020 [AVO75659.1]; AM459_00025 [AVO75660.1]
CBM50 (4): AM459_21935 [AVO79618.1]; AM459_14460 [AVO78269.1]; AM459_23005 [AVO79818.1]; AM459_17820 [AVO78879.1]

The entry described above is Klebsiella pneumoniae AR_0080.